# Penicillin and cephalosporin biosynthesis - Kytococcus sedentarius
KEGG pathway kse00311
Organism: Kytococcus sedentarius (Prokaryotes > Bacteria > Actinomycetota > Kytococcus)
Derived from the reference map by orthology, which does not show that the pathway is active here.
Only part of this genome's gene assignments is listed here.
Class: Metabolism > Biosynthesis of other secondary metabolites

Reactions
* Penicillin => Penicilloic acid. Penicillin + H2O <=> Penicilloic acid (R06363, EC 3.5.2.6). Catalysed by beta-lactamase class A: Ksed_03370.
